Organism: Manihot esculenta
Source: MapMan bin assignment (MapMan store resource 540)

Genes assigned to this bin (1):
- LOC110626178 (DNA repair protein RAD51 homolog 4)

MapMan bin: DNA damage response > homologous recombination repair (HR) > single-strand annealing (SSA) pathway > protein factor (RAD51D)
Identifier: 14.3.6.2
Parent bin: DNA damage response > homologous recombination repair (HR) > single-strand annealing (SSA) pathway
